Path2Models BMID000000140805: Novobiocin biosynthesis
Organism: Serratia proteamaculans (strain 568)
2 reactions and 7 genes.
The model assigns no subsystems; reactions are grouped by the KEGG pathway of their KEGG reaction, so a group may be only a fragment of its pathway. Arrows are two-way because the pipeline did not curate directions.

1. L-tyrosine:2-oxoglutarate aminotransferase (MNXR32524_i), EC 2.6.1.1, 2.6.1.5, 2.6.1.57, 2.6.1.9
   2-oxoglutarate + L-tyrosine zwitterion <=> 3-(4-hydroxyphenyl)pyruvate + L-glutamate  (intracellular)
   Genes: Spro_1729 or Spro_4067 or Spro_1614 or Spro_3088 or Spro_4445

2. Prephenate:NAD+ oxidoreductase(decarboxylating) (MNXR4402_i), EC 1.3.1.12, 1.3.1.43, 1.3.1.52
   prephenate + NAD(+) <=> NADH(2-) + CO(2) + 3-(4-hydroxyphenyl)pyruvate  (intracellular)
   Genes: Spro_0880 or MetaCyc_GI55_912_MONOMER

Genes: Spro_1729, Spro_4067, Spro_1614, Spro_3088, Spro_4445, Spro_0880, MetaCyc_GI55_912_MONOMER